A KEGG organism pathway
Organism: Actinomyces gaoshouyii (Prokaryotes > Bacteria > Actinomycetota > Actinomyces)
Derived from the reference map by orthology, which does not show that the pathway is active here.

Reaction sequence 1
1. Pantothenate => D-4'-Phosphopantothenate. ATP + Pantothenate <=> ADP + D-4'-Phosphopantothenate (R03018, EC 2.7.1.33). Catalysed by type I pantothenate kinase: B6G06_07040.
2. D-4'-Phosphopantothenate => (R)-4'-Phosphopantothenoyl-L-cysteine. CTP + D-4'-Phosphopantothenate + L-Cysteine <=> CMP + Diphosphate + (R)-4'-Phosphopantothenoyl-L-cysteine (R04231, EC 6.3.2.5). Catalysed by phosphopantothenoylcysteine decarboxylase / phosphopantothenate---cysteine ligase: B6G06_04350.
3. (R)-4'-Phosphopantothenoyl-L-cysteine => Pantetheine 4'-phosphate. (R)-4'-Phosphopantothenoyl-L-cysteine <=> Pantetheine 4'-phosphate + CO2 (R03269, EC 4.1.1.36). Catalysed by phosphopantothenoylcysteine decarboxylase / phosphopantothenate---cysteine ligase: B6G06_04350.
4. Pantetheine 4'-phosphate <=> Dephospho-CoA. ATP + Pantetheine 4'-phosphate <=> Diphosphate + Dephospho-CoA (R03035, EC 2.7.7.3). Catalysed by pantetheine-phosphate adenylyltransferase: B6G06_03260.
5. Dephospho-CoA => CoA. ATP + Dephospho-CoA <=> ADP + CoA (R00130, EC 2.7.1.24). Catalysed by dephospho-CoA kinase: B6G06_04840.

Reaction sequence 2 (genes listed for only part of it)
1. L-Valine <=> 3-Methyl-2-oxobutanoic acid. L-Valine + 2-Oxoglutarate <=> 3-Methyl-2-oxobutanoic acid + L-Glutamate (R01214, EC 2.6.1.42). Catalysed by branched-chain amino acid aminotransferase: B6G06_02625.
2. 3-Methyl-2-oxobutanoic acid => 2-Dehydropantoate. 5,10-Methylenetetrahydrofolate + 3-Methyl-2-oxobutanoic acid + H2O <=> Tetrahydrofolate + 2-Dehydropantoate (R01226, EC 2.1.2.11). Catalysed by 3-methyl-2-oxobutanoate hydroxymethyltransferase: B6G06_03915.
3. 2-Dehydropantoate <=> (R)-Pantoate. Reaction R02472. No gene is listed for this step.
4. New starting compound: L-Aspartate => beta-Alanine. L-Aspartate <=> beta-Alanine + CO2 (R00489, EC 4.1.1.11). Catalysed by aspartate 1-decarboxylase: B6G06_01600.
5. (R)-Pantoate + beta-Alanine => Pantothenate. ATP + (R)-Pantoate + beta-Alanine <=> AMP + Diphosphate + Pantothenate (R02473, EC 6.3.2.1). Catalysed by pantoate--beta-alanine ligase: B6G06_01595.

Further reactions
* CoA + Apo-[acyl-carrier protein] => Acyl-carrier protein + Adenosine 3',5'-bisphosphate. CoA + Apo-[acyl-carrier protein] <=> Adenosine 3',5'-bisphosphate + Acyl-carrier protein (R01625, EC 2.7.8.7). Catalysed by holo-[acyl-carrier protein] synthase: B6G06_04420.
* Pyruvate => (S)-2-Acetolactate. (S)-2-Acetolactate + CO2 <=> 2 Pyruvate (R00226, EC 2.2.1.6). Catalysed by acetolactate synthase I/II/III large subunit: B6G06_02600; acetolactate synthase I/III small subunit: B6G06_02605.
* (S)-2-Acetolactate => (R)-2,3-Dihydroxy-3-methylbutanoate. (R)-2,3-Dihydroxy-3-methylbutanoate + NADP+ <=> (S)-2-Acetolactate + NADPH + H+ (R04439, EC 1.1.1.86). Catalysed by ketol-acid reductoisomerase: B6G06_02610.
* (R)-2,3-Dihydroxy-3-methylbutanoate => 3-Methyl-2-oxobutanoic acid. (R)-2,3-Dihydroxy-3-methylbutanoate <=> 3-Methyl-2-oxobutanoic acid + H2O (R04441, EC 4.2.1.9). Catalysed by dihydroxy-acid dehydratase: B6G06_01255.
* Pantetheine => Pantetheine 4'-phosphate. ATP + Pantetheine <=> ADP + Pantetheine 4'-phosphate (R02971, EC 2.7.1.33). Catalysed by type I pantothenate kinase: B6G06_07040.
* N-((R)-Pantothenoyl)-L-cysteine => (R)-4'-Phosphopantothenoyl-L-cysteine. ATP + N-((R)-Pantothenoyl)-L-cysteine <=> ADP + (R)-4'-Phosphopantothenoyl-L-cysteine (R04391, EC 2.7.1.33). Catalysed by type I pantothenate kinase: B6G06_07040.

The pathway described above: Pantothenate and CoA biosynthesis - Actinomyces gaoshouyii
KEGG pathway actp00770
Class: Metabolism > Metabolism of cofactors and vitamins

Modules complete in this genome
* Valine/isoleucine biosynthesis, pyruvate => valine / 2-oxobutanoate => isoleucine (M00019)
* Coenzyme A biosynthesis, pantothenate => CoA (M00120)
